benzoyl-β-D-glucopyranose biosynthesis

Organism: Tarenaya hassleriana
Source: SpiderflowerCyc enzyme list, placed on PMN pathways by enzyme name (computationally predicted pathway/genome database)

Identifier: PWY-7468
Synonyms: benzoyl-β-D-glucose biosynthesis
Pathway class: Phenylpropanoid Derivative Biosynthesis
Linked pathways: benzoate -> benzoate biosynthesis I (CoA-dependent, β-oxidative)
Evidence in the reference record: experimental
References: PMID 16995908, 22639586, 21876149, 21443624, 20835386, 10536024, 15148404, 20040536, 23532069, 23258535

Summary (from the reference record of this pathway):
Avenacins are triterpene glucosides which act as phytoalexins and allelopathic agents conferring resistance against soil-borne pathogens and influencing the development of close neighbors [PMID 10536024, 16995908]. The occurrence of the phytoalexic avenacins appears to be restricted to the genus Avena which is an expression of a highly specialized defense biochemistry. In general, triterpenes are valued compounds with a wide range of commercial applications and because of that in the focus of metabolic engineering. One of the major goals is to re-introduce lost traits of resistance into cultivated crops [PMID 22639586]. As a general rule genes in plant biochemical pathways, unlike bacterial biochemical pathways, have been regarded as unlinked. However, the avenacin biosynthesis appears to be carried out by an avenacin biosynthetic gene cluster which implies a high degree of coordination regarding avenacin synthesis, transport and sequestration, all of which must be precisely orchestrated in time and space between different cell organelles and compartments [PMID 21876149, 15148404, 21443624, 20040536]. The formation of benzoyl-β-D-glucopyranose (this pathway) as acyl-donor is critical for the biosynthesis of avenacin A-2 (see avenacin A-2 biosynthesis) and the other benzoate acylated avenacin, i.e. avenacin B-2. It has been demonstrated that the C-21 acylation of the avenacin skeleton is pivotal for the biological activity of this antimicrobial agent [PMID 20835386]. The glucosylation of benzoate is catalyzed by two glucosyltransferases, SAD10 (UGT74H5) and UGT74H6 which are capable to glucosylate both anthranilate and benzoate. SAD10 appears to be included in the avenacin biosynthetic gene cluster but UGT74H6, although catalyzing the same reaction, albeit with lower efficiency, may have other or additional biochemical functions in Avena [PMID 23258535]. Co-expression of three SAD gens, i.e. SAD9 (anthranilate N-methyltransferase), SAD10 (N-methylanthranilate glucosyltransferase) and SAD7 (des-acyl avenacin A acyltransferase) demonstrated that those SAD genes are involved in consecutive steps of the acylation of avenacin and that a loss of any of them resulted in enhanced disease susceptibility of the respective mutant [PMID 23532069].

Reactions in order:
1. benzoate + UDP-α-D-glucose => benzoyl-β-D-glucopyranose + UDP (EC 2.4.1; RXN-11660)
   enzyme: UDP-glucose: benzoate glucosyltransferase, encoded by LOC104798326, LOC104802340

Genes (2): LOC104798326, LOC104802340
